UDP-alpha-D-glucuronate biosynthesis in Acidovorax soli

Class: Nucleotide-sugar biosynthesis. Proteins placed by automatic annotation (unreviewed entries).

Sub-pathway: UDP-alpha-D-glucuronate from UDP-alpha-D-glucose
Step 1 of 1: UDP-glucose 6-dehydrogenase (EC 1.1.1.22). Genes: SAMN05421875_11090 (A0A1H4AI40), HNP48_002973 (A0A7X0PEU1)
  UDP-alpha-D-glucose + 2 NAD(+) + H2O = UDP-alpha-D-glucuronate + 2 NADH + 3 H(+) [RHEA:23596]
